Organism: Cenchrus purpureus
Source: MapMan bin assignment (PLAZA 5.0)

Component (4):
GWHGAORA004054, GWHGAORA016745, GWHGAORA039017, GWHGAORA055781

Endonuclease component (2):
GWHGAORA024639, GWHGAORA060000

MapMan bin: Cell cycle organisation > mitosis and meiosis > meiotic recombination > meiotic crossover > class I interference-sensitive crossover pathway > SHOC1-PTD heterodimer
Identifier: 13.3.5.5.1.4
Parent bin: Cell cycle organisation > mitosis and meiosis > meiotic recombination > meiotic crossover > class I interference-sensitive crossover pathway
Child terms with annotated genes: Cell cycle organisation > mitosis and meiosis > meiotic recombination > meiotic crossover > class I interference-sensitive crossover pathway > SHOC1-PTD heterodimer > component PTD (4); Cell cycle organisation > mitosis and meiosis > meiotic recombination > meiotic crossover > class I interference-sensitive crossover pathway > SHOC1-PTD heterodimer > endonuclease component SHOC1/ZIP2 (2)
